A KEGG organism pathway
Organism: Chryseobacterium indologenes (Prokaryotes > Bacteria > Bacteroidota > Chryseobacterium)
The steps and any description are KEGG's general ones. This genome's genes are matched to them by orthology.

## Genes
CEQ15_14955: molecular chaperone HtpG [K04079]
CEQ15_08210: tRNA-Met [K14230]
CEQ15_08215: tRNA-Met [K14230]
CEQ15_08220: tRNA-Met [K14230]
CEQ15_08225: tRNA-Met [K14230]
CEQ15_08230: tRNA-Met [K14230]
CEQ15_21400: tRNA-Met [K14230]
CEQ15_21965: tRNA-Met [K14230]
CEQ15_22125: tRNA-Met [K14230]
CEQ15_13150: molecular chaperone DnaK [K04043]
groL (CEQ15_15205): chaperonin GroEL [K04077; EC 5.6.1.7]

The pathway described above: Integrated stress response (ISR) signaling pathway - Chryseobacterium indologenes
KEGG pathway cio04156
Class: Cellular Processes > Cell growth and death
